Organism: Corchorus olitorius

Inferred computationally, by protein orthology, from the curated rice pathway; names of forms and residue numbers follow that pathway's proteins.

Steps in order:

Step 1. Myo-inositol oxygenase
Equation: O2 + Ins → H2O + GlcA
Takes place in: cytosol
Enzyme or catalyst: A0A1R3J9T1, inositol oxygenase activity (EC 1.13.99.1)
Where:
  Ins = myo-inositol
  GlcA = D-glucuronate
Next: step 2

Step 2. Glucuronokinase
Equation: GlcA + ATP → alpha-D-glucuronate 1-phosphate + ADP
Takes place in: cytosol
Enzyme or catalyst: A0A1R3HG03, glucuronokinase activity (EC 2.7.1.43)
Where:
  alpha-D-glucuronate 1-phosphate = D-glucuronate 1-phosphate

Participating genes (2): A0A1R3HG03, A0A1R3J9T1

These steps make up the pathway: UDP-D-glucuronate biosynthesis (from myo-inositol)
Plant Reactome R-COL-1119431

Part of: Carbohydrate metabolism